Organism: Manihot esculenta
Source: MapMan bin assignment (MapMan store resource 540)

Genes assigned to this bin (3):
- LOC110616287 (ORM1-like protein 3)
- LOC110614328 (ORM1-like protein 2)
- LOC110602629 (ORM1-like protein 2)

MapMan bin: Lipid metabolism > sphingolipid metabolism > ceramide biosynthesis > serine C-palmitoyltransferase activity > regulatory protein (ORM)
Identifier: 5.4.1.1.2
Parent bin: Lipid metabolism > sphingolipid metabolism > ceramide biosynthesis > serine C-palmitoyltransferase activity
